Coenzyme metabolism > lipoic acid biosynthesis > lipoyltransferase
Spirodela polyrhiza, MapMan bin assignment (PLAZA 5.0)

Identifier: 7.15.2
Parent bin: Coenzyme metabolism > lipoic acid biosynthesis

Genes assigned to this bin (2):
- Spipo27G0004100
- Spipo2G0116200
